Purine nucleoside salvage in Paenirhodobacter populi

Class: Purine metabolism. Proteins placed by automatic annotation (unreviewed entries).

Other members. Genes: D2T33_08480 (A0A451GC39)
